Bile acid synthesis in Vibrio parahaemolyticus PCV08 7
Subsystem of AGORA2 Vibrio parahaemolyticus PCV08 7, a genome-scale metabolic model of Vibrio parahaemolyticus PCV08 7, version 2.01. It holds 3 reactions and 11 genes.

reaction | equation | compartment | EC | gene rule | PMID
HMR_1710c: Propanoyl Coenzyme A C-Acyltransferase cytosolic | 3a,7a-Dihydroxy-5b-24-oxocholestanoyl-CoA + CoA -> chenodeoxycholoyl coenzyme a + Propanoyl-CoA | cytosol | - | WP_023584236.1 or VPPCV08_RS0105280 | -
RE1834C: Palmitoyl Coenzyme A Hydrolase | choloyl-CoA(4-) + H2O -> Cholate + CoA + H+ | cytosol | - | WP_015313371.1 | -
r0739: Alcohol Dehydrogenase Bile Acid Biosynthesis | NAD+ + 5beta-cholestane-3alpha,7alpha,26-triol <-> H+ + NADH + 3alpha,7alpha-dihydroxy-5beta-cholestan-26-al | cytosol | - | VPPCV08_RS0121185 or VPPCV08_RS0109525 or WP_023584321.1 or VPPCV08_RS0114995 or WP_023585793.1 or WP_023585585.1 or WP_023584444.1 or WP_005461954.1 | -

Genes: WP_023584236.1, VPPCV08_RS0105280, WP_015313371.1, VPPCV08_RS0121185, VPPCV08_RS0109525, WP_023584321.1, VPPCV08_RS0114995, WP_023585793.1, WP_023585585.1, WP_023584444.1, WP_005461954.1